A KEGG organism pathway
Organism: Campylobacter insulaenigrae (Prokaryotes > Bacteria > Campylobacterota > Campylobacter)
Genes are placed on KEGG's reference pathway by orthology. The organism may not use every step.

Reaction sequence 1:
Step 1: L-Glutamate => L-Glutamyl-tRNA(Glu). tRNA(Glu) + L-Glutamate + ATP <=> L-Glutamyl-tRNA(Glu) + Diphosphate + AMP (R05578, EC 6.1.1.17). Catalysed by glutamyl-tRNA synthetase: gltX2 (CINS_1256).
Step 2: L-Glutamyl-tRNA(Glu) => (S)-4-Amino-5-oxopentanoate. L-Glutamyl-tRNA(Glu) + NADPH + H+ <=> (S)-4-Amino-5-oxopentanoate + tRNA(Glu) + NADP+ (R04109, EC 1.2.1.70). Catalysed by glutamyl-tRNA reductase: hemA (CINS_0745).
Step 3: (S)-4-Amino-5-oxopentanoate => 5-Aminolevulinate. 5-Aminolevulinate <=> (S)-4-Amino-5-oxopentanoate (R02272, EC 5.4.3.8). Catalysed by glutamate-1-semialdehyde 2,1-aminomutase: hemL (CINS_0501).
Step 4: 5-Aminolevulinate => Porphobilinogen. 2 5-Aminolevulinate <=> Porphobilinogen + 2 H2O (R00036, EC 4.2.1.24). Catalysed by porphobilinogen synthase: hemB (CINS_1089).
Step 5: Porphobilinogen => Hydroxymethylbilane. 4 Porphobilinogen + H2O <=> Hydroxymethylbilane + 4 Ammonia (R00084, EC 2.5.1.61). Catalysed by hydroxymethylbilane synthase: hemC (CINS_0742).
Step 6: Hydroxymethylbilane => Uroporphyrinogen III. Hydroxymethylbilane <=> Uroporphyrinogen III + H2O (R03165, EC 4.2.1.75). Catalysed by uroporphyrinogen-III synthase: hemD (CINS_1081).
Step 7: Uroporphyrinogen III => Coproporphyrinogen III. Uroporphyrinogen III <=> Coproporphyrinogen III + 4 CO2 (R03197, EC 4.1.1.37). Catalysed by uroporphyrinogen decarboxylase: hemE (CINS_0450).
Step 8: Coproporphyrinogen III => Protoporphyrinogen IX. Coproporphyrinogen III + 2 S-Adenosyl-L-methionine <=> Protoporphyrinogen IX + 2 CO2 + 2 L-Methionine + 2 5'-Deoxyadenosine (R06895, EC 1.3.98.3). Catalysed by oxygen-independent coproporphyrinogen III oxidase: hemN2 (CINS_1091).
Step 9: Protoporphyrinogen IX => Protoporphyrin. Protoporphyrinogen IX + 3 Acceptor <=> Protoporphyrin + 3 Reduced acceptor (R12605, EC 1.3.99.-). Catalysed by protoporphyrinogen IX oxidase: CINS_1498.
Step 10: Protoporphyrin => Heme. Protoporphyrin + Fe2+ <=> Heme + 2 H+ (R00310, EC 4.98.1.1). Catalysed by protoporphyrin/coproporphyrin ferrochelatase: hemH (CINS_1033).

Further reactions:
  Coproporphyrin III => Fe-coproporphyrin III. Fe-coproporphyrin III + 2 H+ <=> Coproporphyrin III + Fe2+ (R11329, EC 4.99.1.9). Catalysed by protoporphyrin/coproporphyrin ferrochelatase: hemH.
  Uroporphyrinogen I => Coproporphyrinogen I. Uroporphyrinogen I <=> Coproporphyrinogen I + 4 CO2 (R04972, EC 4.1.1.37). Catalysed by uroporphyrinogen decarboxylase: hemE.
  Heme => Biliverdin-IX-delta + Fe2+. Heme + 3 Reduced acceptor + 3 Oxygen <=> Biliverdin-IX-delta + CO + Fe2+ + 3 Acceptor + 3 H2O (R11816, EC 1.14.99.58). Catalysed by heme oxygenase (biliverdin-IX-beta and delta-forming): chuZ (CINS_0642).
  Heme => Biliverdin-IX-beta + Fe2+. Heme + 3 Reduced acceptor + 3 Oxygen <=> Biliverdin-IX-beta + CO + Fe2+ + 3 Acceptor + 3 H2O (R11817, EC 1.14.99.58). Catalysed by heme oxygenase (biliverdin-IX-beta and delta-forming): chuZ.

Name of this pathway: Porphyrin metabolism - Campylobacter insulaenigrae
KEGG pathway cis00860
Class: Metabolism > Metabolism of cofactors and vitamins

Modules complete in this genome:
  Heme biosynthesis, plants and bacteria, glutamate => heme (M00121)
